Organism: Triticum turgidum
Source: MapMan bin assignment (PLAZA 5.0)

Genes assigned to this bin (2):
- TRITD2Bv1G131430
- TRITD2Av1G140680

MapMan bin: Lipid metabolism > lipid A biosynthesis > tetra-acyl-disaccharide kinase (LpxK)
Identifier: 5.6.5
Parent bin: Lipid metabolism > lipid A biosynthesis
